AGORA2 Paeniclostridium sordellii JGS6956: Pyrimidine catabolism
Organism: Paeniclostridium sordellii JGS6956
12 reactions and 12 genes.
Reactions are grouped by the subsystem they have in other AGORA2 strains.

reaction | equation | compartment | EC | gene rule | PMID
CSND: Cytosine Deaminase | cytosine + Water + proton => Ammonium + uracil | cytoplasm | 3.5.4.1 | Paeniclostridium_sordellii_JGS6956__.RAST.CDS.1060 or Paeniclostridium_sordellii_JGS6956__.RAST.CDS.107 | -
PYNP2r: Pyrimidine-Nucleoside Phosphorylase (Uracil) | hydrogenphosphate + Uridine <=> alpha-D-Ribose 1-phosphate + uracil | cytoplasm | 2.4.2.2, 2.4.2.3 | Paeniclostridium_sordellii_JGS6956__.RAST.CDS.2369 or Paeniclostridium_sordellii_JGS6956__.RAST.CDS.1034 or Paeniclostridium_sordellii_JGS6956__.RAST.CDS.580 | -
PYNP1r: pyrimidine nucleoside phosphorylase cytosine | cytosine + alpha-D-Ribose 1-phosphate <=> Cytidine + hydrogenphosphate | cytoplasm | 2.4.2.2 | Paeniclostridium_sordellii_JGS6956__.RAST.CDS.1034 or Paeniclostridium_sordellii_JGS6956__.RAST.CDS.2369 | -
CYTD: Cytidine Deaminase | Cytidine + Water + proton => Ammonium + Uridine | cytoplasm | 3.5.4.5 | Paeniclostridium_sordellii_JGS6956__.RAST.CDS.1655 | -
DCMPDA: DCMP Deaminase | dCMP + Water + proton <=> dUMP + Ammonium | cytoplasm | 3.5.4.12 | Paeniclostridium_sordellii_JGS6956__.RAST.CDS.1066 | -
NTD1: 5-Nucleotidase (dUMP) | dUMP + Water => Deoxyuridine + hydrogenphosphate | cytoplasm | 3.1.3.5, 3.1.3.89 | Paeniclostridium_sordellii_JGS6956__.RAST.CDS.1067 | -
DCYTD: Deoxycytidine Deaminase | Deoxycytidine + Water + proton => Deoxyuridine + Ammonium | cytoplasm | 3.5.4.5 | Paeniclostridium_sordellii_JGS6956__.RAST.CDS.1655 | -
DHPM1: Dihydropyrimidinase (5, 6-Dihydrouracil) | 5,6-dihydrouracil + Water => N-carbamoyl-beta-alaninate + proton | cytoplasm | 3.5.2.2 | Paeniclostridium_sordellii_JGS6956__.RAST.CDS.2901 | -
DHPM2: Dihydropyrimidinase (Dihydrothymine) | 5,6-dihydrothymine + Water => 3-Ureidoisobutyrate + proton | cytoplasm | 3.5.2.2 | Paeniclostridium_sordellii_JGS6956__.RAST.CDS.2901 | -
DUTPDP: DUTP Diphosphatase | dUTP + Water => dUMP + proton + Diphosphate | cytoplasm | 3.6.1.-, 3.6.1.23, 3.6.1.9 | Paeniclostridium_sordellii_JGS6956__.RAST.CDS.506 or Paeniclostridium_sordellii_JGS6956__.RAST.CDS.3027 | -
MCSNAH1r: 5-Methylcytosine aminohydrolase | 5-Methylcytosine + Water + proton => Ammonium + Thymine | cytoplasm | 3.5.4.1 | Paeniclostridium_sordellii_JGS6956__.RAST.CDS.107 or Paeniclostridium_sordellii_JGS6956__.RAST.CDS.1060 | -
UP4GH: P1,P4-Bis(5-nucleosyl)-tetraphosphate nucleotidohydrolase | Water + P1,P4-Bis(5-uridyl) tetraphosphate; UppppU <=> 2 proton + UMP + UTP | cytoplasm | 3.6.1.17 | Paeniclostridium_sordellii_JGS6956__.RAST.CDS.1646 | -